Pathway: Propanoate metabolism - Immundisolibacter cernigliae
KEGG pathway gbi00640
Organism: Immundisolibacter cernigliae (Prokaryotes > Bacteria > other Gammaproteobacteria > Immundisolibacter)
Projected from a reference pathway through KEGG orthologs, so not all of it need apply to this organism.
Class: Metabolism > Carbohydrate metabolism

## Propanoyl-CoA metabolism, propanoyl-CoA => succinyl-CoA (module M00741, partly present)
1) Propanoyl-CoA => (S)-Methylmalonyl-CoA. ATP + Propanoyl-CoA + HCO3- <=> ADP + Orthophosphate + (S)-Methylmalonyl-CoA (R01859, EC 6.4.1.3). Catalysed by propionyl-CoA carboxylase beta subunit: PG2T_15215.
2) (S)-Methylmalonyl-CoA <=> (R)-Methylmalonyl-CoA. (R)-Methylmalonyl-CoA <=> (S)-Methylmalonyl-CoA (R02765, EC 5.1.99.1). Catalysed by methylmalonyl-CoA/ethylmalonyl-CoA epimerase: PG2T_15225.
3) (R)-Methylmalonyl-CoA <=> Succinyl-CoA (R00833, EC 5.4.99.2). Catalysed by methylmalonyl-CoA mutase: PG2T_13765.

## Further reactions
- Propenoyl-CoA <=> 3-Hydroxypropionyl-CoA. 3-Hydroxypropionyl-CoA <=> Propenoyl-CoA + H2O (R03045, EC 4.2.1.17). Catalysed by 3-hydroxyacyl-CoA dehydrogenase / enoyl-CoA hydratase / 3-hydroxybutyryl-CoA epimerase: PG2T_14090.
- (Z)-But-2-ene-1,2,3-tricarboxylate <=> (2S,3R)-3-Hydroxybutane-1,2,3-tricarboxylate. (2S,3R)-3-Hydroxybutane-1,2,3-tricarboxylate <=> (Z)-But-2-ene-1,2,3-tricarboxylate + H2O (R04425, EC 4.2.1.99). Catalysed by aconitate hydratase A / 2-methylisocitrate dehydratase: PG2T_04450.
- Propanoyl-CoA <=> Propionyladenylate. Propionyladenylate + CoA <=> AMP + Propanoyl-CoA (R00926, EC 6.2.1.1). Catalysed by acetyl-CoA synthetase: PG2T_02460, PG2T_04885.
- Propionyladenylate <=> Propanoate. ATP + Propanoate <=> Diphosphate + Propionyladenylate (R01354, EC 6.2.1.1). Catalysed by acetyl-CoA synthetase: PG2T_02460, PG2T_04885.
- Propanoate <=> Propanoyl-CoA. ATP + Propanoate + CoA <=> ADP + Orthophosphate + Propanoyl-CoA (R00920, EC 6.2.1.13). Catalysed by acetate---CoA ligase (ADP-forming): PG2T_09110.
- Thiamin diphosphate + 2-Oxobutanoate => 2-(alpha-Hydroxypropyl)thiamine diphosphate. 2-Oxobutanoate + Thiamin diphosphate <=> 2-(alpha-Hydroxypropyl)thiamine diphosphate + CO2 (R10996, EC 1.2.4.4). Catalysed by 2-oxoisovalerate dehydrogenase E1 component subunit alpha: PG2T_13770; 2-oxoisovalerate dehydrogenase E1 component subunit beta: PG2T_13775.
- 2-(alpha-Hydroxypropyl)thiamine diphosphate + Enzyme N6-(lipoyl)lysine <=> Enzyme N6-(S-propyldihydrolipoyl)lysine + Thiamin diphosphate (R10997, EC 1.2.4.4). Catalysed by 2-oxoisovalerate dehydrogenase E1 component subunit alpha: PG2T_13770; 2-oxoisovalerate dehydrogenase E1 component subunit beta: PG2T_13775.
- Enzyme N6-(S-propyldihydrolipoyl)lysine => Enzyme N6-(dihydrolipoyl)lysine + Propanoyl-CoA. Propanoyl-CoA + Enzyme N6-(dihydrolipoyl)lysine <=> CoA + Enzyme N6-(S-propyldihydrolipoyl)lysine (R10998, EC 2.3.1.168). Catalysed by 2-oxoisovalerate dehydrogenase E2 component (dihydrolipoyl transacylase): PG2T_13780.
- Enzyme N6-(dihydrolipoyl)lysine => Enzyme N6-(lipoyl)lysine. Enzyme N6-(dihydrolipoyl)lysine + NAD+ <=> Enzyme N6-(lipoyl)lysine + NADH + H+ (R07618, EC 1.8.1.4). Catalysed by dihydrolipoyl dehydrogenase: PG2T_11975, PG2T_12515.
- Propanoate <=> Propanoyl phosphate. ATP + Propanoate <=> ADP + Propanoyl phosphate (R01353, EC 2.7.2.1). Catalysed by acetate kinase: PG2T_14830.
- Acetyl-CoA => Malonyl-CoA. ATP + Acetyl-CoA + HCO3- <=> ADP + Orthophosphate + Malonyl-CoA (R00742, EC 6.4.1.2). Catalysed by acetyl-CoA carboxylase, biotin carboxylase subunit: PG2T_09380; acetyl-CoA carboxylase carboxyl transferase subunit alpha: PG2T_13825; acetyl-CoA carboxylase biotin carboxyl carrier protein: PG2T_09375.
- Succinate <=> Succinyl-CoA. ATP + Succinate + CoA <=> ADP + Orthophosphate + Succinyl-CoA (R00405, EC 6.2.1.5). Catalysed by succinyl-CoA synthetase alpha subunit: PG2T_12525; succinyl-CoA synthetase beta subunit: sucC (PG2T_12520).
